MapMan bin: RNA biosynthesis > RNA polymerase II-dependent transcription > transcription initiation > basal transcription factor (TFIIb)
Species: Magnolia biondii
Database: MapMan bin assignment (PLAZA 5.0)
Identifier: 15.3.3.2
Parent bin: RNA biosynthesis > RNA polymerase II-dependent transcription > transcription initiation

Genes assigned to this bin (2):
- MBI15_g13660_MAGBIO
- MBI07_g19300_MAGBIO
